Polr2sl1
Organism: Rattus norvegicus (translated from human by orthology)
Identifier: A0A8I5Y7Y5

Regulation collected from pathway and interaction resources:
Nedd4 inhibits Polr2sl1 [SPIKE; PMID 17996703]
Signalling regulators without a cited paper, each activates Polr2sl1: A0A0G2JXM2, A6IBW0, Cdk9, Ercc2, Gtf2h1, Gtf2h3, Nfia, Nfic, Nfix, Ssb, Ssbl1 [Wang]
Binding partners, no direction known: A0A8I6A2X2 [HINT, HPRD, IntAct, Lit-BM-17, Wang; PMID 10567706, 33961781, 21988832]; A6I8T2 [HINT, Wang; PMID 33558764, 33961781, 35271311, 37165065]; A6J085 [HINT, Wang; PMID 33961781, 35271311]; A6JCV0 [HINT, HPRD, Wang; PMID 27193682, 30190596, 31110295, 33707221, 33767390, 33961781, 35271311, 9201987]; A6JS83 [HINT, HPRD, Wang; PMID 33961781, 35271311, 9201987]; A6K758 [HINT, Wang; PMID 33961781, 35271311]; F1LZN9 [HINT, Wang; PMID 27193682, 30190596, 31110295, 33335104, 33558764, 33558766, 33674783, 33707221, 33767390, 34671025, 34675218, 34887565, 35271311, 36271492, 37165065]; Med26 [HINT, SPIKE; PMID 15175163, 21729782, 17145710]; Nfkbib [HPRD, NetPath, SPIKE, Wang; PMID 14743216, 17145710]; Polr2c [HINT, HPRD, Wang; PMID 10567706, 27193682, 30190596, 31110295, 33707221, 33767390, 33961781, 35271311, 9201987]; Polr2e [HINT, HPRD, Wang; PMID 33558764, 33961781, 35271311, 9201987]; Polr2f [HINT, Wang; PMID 33961781, 35271311]; Polr2g [HINT, Wang; PMID 33961781, 9201987]; Polr3a [HINT, Wang; PMID 33961781, 35271311]; Polr3b [HINT, Wang; PMID 33335104, 33558764, 33558766, 33674783, 33961781, 34675218, 35271311, 37165065]; Polr3h [HINT, Wang; PMID 33961781, 35271311]; Rpap1 [HINT, IntAct; PMID 32985767, 33961781, 25416956]